GSVIVG01027766001 targets
Vitis vinifera, PlantRegMap

Method: promoter scan with the factor's binding motif, no further support

Genes with the motif in their promoter (717):
GSVIVG01026069001, GSVIVG01009822001, GSVIVG01009996001, GSVIVG01031776001, GSVIVG01018483001, GSVIVG01012469001, GSVIVG01038745001, GSVIVG01015083001, GSVIVG01000440001, GSVIVG01012980001, GSVIVG01027510001, GSVIVG01026720001, GSVIVG01020623001, GSVIVG01009240001, GSVIVG01008639001, GSVIVG01029036001, GSVIVG01013156001, GSVIVG01035490001, GSVIVG01033611001, GSVIVG01020713001, GSVIVG01018042001, GSVIVG01028125001, GSVIVG01013285001, GSVIVG01038145001, GSVIVG01010616001,
GSVIVG01022645001, GSVIVG01005219001, GSVIVG01026149001, GSVIVG01015213001, GSVIVG01025809001, GSVIVG01034580001, GSVIVG01030842001, GSVIVG01003949001, GSVIVG01031418001, GSVIVG01033924001, GSVIVG01007885001, GSVIVG01009907001, GSVIVG01035790001, GSVIVG01011098001, GSVIVG01029996001, GSVIVG01034860001, GSVIVG01022446001, GSVIVG01033703001, GSVIVG01022210001, GSVIVG01034017001, GSVIVG01006476001, GSVIVG01024053001, GSVIVG01027032001, GSVIVG01025507001, GSVIVG01009612001,
GSVIVG01035908001, GSVIVG01027620001, GSVIVG01027580001, GSVIVG01018910001, GSVIVG01014168001, GSVIVG01021084001, GSVIVG01021204001, GSVIVG01026639001, GSVIVG01009427001, GSVIVG01037100001, GSVIVG01025552001, GSVIVG01035547001, GSVIVG01025695001, GSVIVG01014792001, GSVIVG01017240001, GSVIVG01037982001, GSVIVG01014615001, GSVIVG01024936001, GSVIVG01030124001, GSVIVG01026889001, GSVIVG01007685001, GSVIVG01028015001, GSVIVG01032959001, GSVIVG01017071001, GSVIVG01011149001,
GSVIVG01031958001, GSVIVG01013231001, GSVIVG01034141001, GSVIVG01037043001, GSVIVG01023499001, GSVIVG01036084001, GSVIVG01008557001, GSVIVG01009738001, GSVIVG01030053001, GSVIVG01038529001, GSVIVG01024609001, GSVIVG01011386001, GSVIVG01015248001, GSVIVG01031170001, GSVIVG01005103001, GSVIVG01007782001, GSVIVG01019154001, GSVIVG01009860001, GSVIVG01029543001, GSVIVG01033745001, GSVIVG01011863001, GSVIVG01015308001, GSVIVG01015037001, GSVIVG01012890001, GSVIVG01005932001,
GSVIVG01028176001, GSVIVG01000535001, GSVIVG01027137001, GSVIVG01029953001, GSVIVG01008880001, GSVIVG01008795001, GSVIVG01030311001, GSVIVG01032455001, GSVIVG01036703001, GSVIVG01001176001, GSVIVG01022199001, GSVIVG01012736001, GSVIVG01014135001, GSVIVG01017933001, GSVIVG01015322001, GSVIVG01030494001, GSVIVG01033372001, GSVIVG01027351001, GSVIVG01028232001, GSVIVG01008476001, GSVIVG01026494001, GSVIVG01007958001, GSVIVG01037892001, GSVIVG01015303001, GSVIVG01019850001,
GSVIVG01017937001, GSVIVG01000325001, GSVIVG01026946001, GSVIVG01033290001, GSVIVG01010747001, GSVIVG01033432001, GSVIVG01034957001, GSVIVG01031318001, GSVIVG01010498001, GSVIVG01031026001, GSVIVG01032754001, GSVIVG01033537001, GSVIVG01038556001, GSVIVG01014708001, GSVIVG01033884001, GSVIVG01033508001, GSVIVG01025993001, GSVIVG01025506001, GSVIVG01024751001, GSVIVG01011706001, GSVIVG01030943001, GSVIVG01036551001, GSVIVG01035231001, GSVIVG01018281001, GSVIVG01000339001,
GSVIVG01024003001, GSVIVG01014326001, GSVIVG01010243001, GSVIVG01012666001, GSVIVG01009865001, GSVIVG01008529001, GSVIVG01031739001, GSVIVG01005209001, GSVIVG01037299001, GSVIVG01023689001, GSVIVG01020462001, GSVIVG01037250001, GSVIVG01017247001, GSVIVG01024854001, GSVIVG01028174001, GSVIVG01002468001, GSVIVG01000954001, GSVIVG01012105001, GSVIVG01000554001, GSVIVG01008397001, GSVIVG01004128001, GSVIVG01028025001, GSVIVG01010505001, GSVIVG01033505001, GSVIVG01033145001,
GSVIVG01025936001, GSVIVG01033594001, GSVIVG01020921001, GSVIVG01016076001, GSVIVG01013202001, GSVIVG01032048001, GSVIVG01020167001, GSVIVG01028979001, GSVIVG01004876001, GSVIVG01028366001, GSVIVG01014752001, GSVIVG01017087001, GSVIVG01024264001, GSVIVG01038734001, GSVIVG01023133001, GSVIVG01036958001, GSVIVG01008898001, GSVIVG01018743001, GSVIVG01018974001, GSVIVG01004102001, GSVIVG01016852001, GSVIVG01033748001, GSVIVG01022924001, GSVIVG01028147001, GSVIVG01004070001,
GSVIVG01009823001, GSVIVG01035662001, GSVIVG01031959001, GSVIVG01008083001, GSVIVG01022495001, GSVIVG01016476001, GSVIVG01033376001, GSVIVG01032474001, GSVIVG01013374001, GSVIVG01009021001, GSVIVG01007919001, GSVIVG01016576001, GSVIVG01020749001, GSVIVG01020159001, GSVIVG01009409001, GSVIVG01008118001, GSVIVG01000724001, GSVIVG01032285001, GSVIVG01029048001, GSVIVG01030328001, GSVIVG01017691001, GSVIVG01016703001, GSVIVG01028668001, GSVIVG01012742001, GSVIVG01032403001,
GSVIVG01017346001, GSVIVG01016240001, GSVIVG01029319001, GSVIVG01018343001, GSVIVG01015781001, GSVIVG01013196001, GSVIVG01012066001, GSVIVG01000521001, GSVIVG01029235001, GSVIVG01002020001, GSVIVG01009915001, GSVIVG01031150001, GSVIVG01036325001, GSVIVG01033536001, GSVIVG01025851001, GSVIVG01028293001, GSVIVG01003660001, GSVIVG01026960001, GSVIVG01029331001, GSVIVG01025623001, GSVIVG01033961001, GSVIVG01025001001, GSVIVG01009686001, GSVIVG01009742001, GSVIVG01022651001,
GSVIVG01016344001, GSVIVG01030994001, GSVIVG01014261001, GSVIVG01013438001, GSVIVG01004634001, GSVIVG01017138001, GSVIVG01014361001, GSVIVG01033418001, GSVIVG01007810001, GSVIVG01011708001, GSVIVG01028482001, GSVIVG01003935001, GSVIVG01006655001, GSVIVG01001638001, GSVIVG01036557001, GSVIVG01027443001, GSVIVG01033440001, GSVIVG01030218001, GSVIVG01032086001, GSVIVG01031410001, GSVIVG01026070001, GSVIVG01029250001, GSVIVG01035139001, GSVIVG01025733001, GSVIVG01021759001,
GSVIVG01024750001, GSVIVG01021808001, GSVIVG01030496001, GSVIVG01025006001, GSVIVG01022882001, GSVIVG01021150001, GSVIVG01031981001, GSVIVG01024416001, GSVIVG01022015001, GSVIVG01016616001, GSVIVG01033300001, GSVIVG01020503001, GSVIVG01011165001, GSVIVG01010027001, GSVIVG01007760001, GSVIVG01038760001, GSVIVG01032975001, GSVIVG01001346001, GSVIVG01033811001, GSVIVG01032656001, GSVIVG01021083001, GSVIVG01015789001, GSVIVG01013760001, GSVIVG01024475001, GSVIVG01031201001,
GSVIVG01038567001, GSVIVG01035661001, GSVIVG01035144001, GSVIVG01016225001, GSVIVG01013528001, GSVIVG01015212001, GSVIVG01006485001, GSVIVG01033751001, GSVIVG01007763001, GSVIVG01013013001, GSVIVG01025367001, GSVIVG01035418001, GSVIVG01003662001, GSVIVG01001315001, GSVIVG01030472001, GSVIVG01016657001, GSVIVG01025081001, GSVIVG01032756001, GSVIVG01023824001, GSVIVG01027980001, GSVIVG01024173001, GSVIVG01013164001, GSVIVG01013860001, GSVIVG01015384001, GSVIVG01031203001,
GSVIVG01021382001, GSVIVG01032286001, GSVIVG01011560001, GSVIVG01008573001, GSVIVG01025596001, GSVIVG01019319001, GSVIVG01008839001, GSVIVG01033567001, GSVIVG01024932001, GSVIVG01034955001, GSVIVG01018517001, GSVIVG01033747001, GSVIVG01035788001, GSVIVG01018781001, GSVIVG01036596001, GSVIVG01024485001, GSVIVG01033053001, GSVIVG01025116001, GSVIVG01008773001, GSVIVG01017596001, GSVIVG01021264001, GSVIVG01032038001, GSVIVG01017343001, GSVIVG01015494001, GSVIVG01024195001,
GSVIVG01025246001, GSVIVG01031388001, GSVIVG01030771001, GSVIVG01028787001, GSVIVG01027464001, GSVIVG01003208001, GSVIVG01012840001, GSVIVG01025622001, GSVIVG01022862001, GSVIVG01012249001, GSVIVG01018754001, GSVIVG01017086001, GSVIVG01017699001, GSVIVG01015219001, GSVIVG01038714001, GSVIVG01022111001, GSVIVG01024773001, GSVIVG01023852001, GSVIVG01022114001, GSVIVG01029995001, GSVIVG01033526001, GSVIVG01016855001, GSVIVG01013436001, GSVIVG01014413001, GSVIVG01034077001,
GSVIVG01031183001, GSVIVG01008187001, GSVIVG01019680001, GSVIVG01036633001, GSVIVG01010634001, GSVIVG01023978001, GSVIVG01028895001, GSVIVG01007916001, GSVIVG01022198001, GSVIVG01001223001, GSVIVG01024729001, GSVIVG01009539001, GSVIVG01016777001, GSVIVG01012174001, GSVIVG01019275001, GSVIVG01030132001, GSVIVG01009924001, GSVIVG01019425001, GSVIVG01035318001, GSVIVG01028698001, GSVIVG01033965001, GSVIVG01021186001, GSVIVG01035300001, GSVIVG01022790001, GSVIVG01014338001,
GSVIVG01011079001, GSVIVG01008965001, GSVIVG01010790001, GSVIVG01031336001, GSVIVG01000538001, GSVIVG01009909001, GSVIVG01024116001, GSVIVG01015851001, GSVIVG01035541001, GSVIVG01016182001, GSVIVG01011857001, GSVIVG01000914001, GSVIVG01032211001, GSVIVG01017324001, GSVIVG01023583001, GSVIVG01021832001, GSVIVG01027596001, GSVIVG01017330001, GSVIVG01015147001, GSVIVG01033753001, GSVIVG01028906001, GSVIVG01034123001, GSVIVG01016652001, GSVIVG01036149001, GSVIVG01012241001,
GSVIVG01036599001, GSVIVG01011054001, GSVIVG01000959001, GSVIVG01023725001, GSVIVG01021855001, GSVIVG01020748001, GSVIVG01000164001, GSVIVG01009914001, GSVIVG01003352001, GSVIVG01012543001, GSVIVG01002260001, GSVIVG01018323001, GSVIVG01001426001, GSVIVG01028326001, GSVIVG01037668001, GSVIVG01003113001, GSVIVG01015432001, GSVIVG01032757001, GSVIVG01016790001, GSVIVG01013060001, GSVIVG01023699001, GSVIVG01014403001, GSVIVG01029406001, GSVIVG01036687001, GSVIVG01007128001,
GSVIVG01023154001, GSVIVG01027717001, GSVIVG01009786001, GSVIVG01021873001, GSVIVG01003927001, GSVIVG01015238001, GSVIVG01003964001, GSVIVG01017892001, GSVIVG01004097001, GSVIVG01034835001, GSVIVG01019923001, GSVIVG01028879001, GSVIVG01003933001, GSVIVG01005213001, GSVIVG01019483001, GSVIVG01032412001, GSVIVG01033841001, GSVIVG01038509001, GSVIVG01010746001, GSVIVG01030786001, GSVIVG01033307001, GSVIVG01000130001, GSVIVG01018882001, GSVIVG01035633001, GSVIVG01023828001,
GSVIVG01009715001, GSVIVG01024022001, GSVIVG01029408001, GSVIVG01020128001, GSVIVG01002377001, GSVIVG01031224001, GSVIVG01005720001, GSVIVG01024708001, GSVIVG01030813001, GSVIVG01004000001, GSVIVG01023922001, GSVIVG01015122001, GSVIVG01021362001, GSVIVG01027429001, GSVIVG01038559001, GSVIVG01009480001, GSVIVG01016175001, GSVIVG01014307001, GSVIVG01034166001, GSVIVG01028463001, GSVIVG01011744001, GSVIVG01015317001, GSVIVG01024210001, GSVIVG01016858001, GSVIVG01019821001,
GSVIVG01027643001, GSVIVG01009816001, GSVIVG01012242001, GSVIVG01032821001, GSVIVG01028056001, GSVIVG01021128001, GSVIVG01014684001, GSVIVG01001179001, GSVIVG01015449001, GSVIVG01006045001, GSVIVG01023627001, GSVIVG01025743001, GSVIVG01035021001, GSVIVG01020038001, GSVIVG01031890001, GSVIVG01027770001, GSVIVG01035427001, GSVIVG01035629001, GSVIVG01009936001, GSVIVG01022807001, GSVIVG01016373001, GSVIVG01028796001, GSVIVG01028133001, GSVIVG01038589001, GSVIVG01025602001,
GSVIVG01022447001, GSVIVG01018744001, GSVIVG01018616001, GSVIVG01011790001, GSVIVG01024388001, GSVIVG01012699001, GSVIVG01010619001, GSVIVG01008677001, GSVIVG01017620001, GSVIVG01020658001, GSVIVG01020174001, GSVIVG01006248001, GSVIVG01024381001, GSVIVG01003950001, GSVIVG01011139001, GSVIVG01036071001, GSVIVG01012712001, GSVIVG01031523001, GSVIVG01025807001, GSVIVG01030621001, GSVIVG01037269001, GSVIVG01028330001, GSVIVG01013924001, GSVIVG01038643001, GSVIVG01037389001,
GSVIVG01000002001, GSVIVG01020175001, GSVIVG01036387001, GSVIVG01015971001, GSVIVG01012104001, GSVIVG01018629001, GSVIVG01021412001, GSVIVG01009363001, GSVIVG01025539001, GSVIVG01003080001, GSVIVG01025862001, GSVIVG01018878001, GSVIVG01022020001, GSVIVG01032937001, GSVIVG01012686001, GSVIVG01034717001, GSVIVG01017794001, GSVIVG01033529001, GSVIVG01012136001, GSVIVG01015826001, GSVIVG01031449001, GSVIVG01014604001, GSVIVG01009565001, GSVIVG01014688001, GSVIVG01021582001,
GSVIVG01015880001, GSVIVG01015560001, GSVIVG01009534001, GSVIVG01019643001, GSVIVG01009664001, GSVIVG01015265001, GSVIVG01001340001, GSVIVG01032991001, GSVIVG01003172001, GSVIVG01033252001, GSVIVG01031138001, GSVIVG01002895001, GSVIVG01021911001, GSVIVG01011803001, GSVIVG01025604001, GSVIVG01009172001, GSVIVG01008772001, GSVIVG01013079001, GSVIVG01008822001, GSVIVG01018742001, GSVIVG01025642001, GSVIVG01007346001, GSVIVG01018270001, GSVIVG01035872001, GSVIVG01021807001,
GSVIVG01037118001, GSVIVG01003677001, GSVIVG01011707001, GSVIVG01033291001, GSVIVG01034172001, GSVIVG01016245001, GSVIVG01011351001, GSVIVG01020279001, GSVIVG01032746001, GSVIVG01016666001, GSVIVG01018464001, GSVIVG01028311001, GSVIVG01025467001, GSVIVG01021626001, GSVIVG01018678001, GSVIVG01034019001, GSVIVG01028940001, GSVIVG01001065001, GSVIVG01001109001, GSVIVG01031570001, GSVIVG01035555001, GSVIVG01031789001, GSVIVG01023220001, GSVIVG01008535001, GSVIVG01016464001,
GSVIVG01036047001, GSVIVG01005878001, GSVIVG01038087001, GSVIVG01020027001, GSVIVG01036063001, GSVIVG01005935001, GSVIVG01027513001, GSVIVG01031229001, GSVIVG01015277001, GSVIVG01004840001, GSVIVG01024661001, GSVIVG01000932001, GSVIVG01004375001, GSVIVG01033471001, GSVIVG01011140001, GSVIVG01026991001, GSVIVG01014673001, GSVIVG01023747001, GSVIVG01022158001, GSVIVG01012227001, GSVIVG01035359001, GSVIVG01024849001, GSVIVG01021067001, GSVIVG01025302001, GSVIVG01004711001,
GSVIVG01006720001, GSVIVG01015684001, GSVIVG01033755001, GSVIVG01032197001, GSVIVG01025900001, GSVIVG01024219001, GSVIVG01015431001, GSVIVG01034814001, GSVIVG01028980001, GSVIVG01003474001, GSVIVG01025000001, GSVIVG01012631001, GSVIVG01004842001, GSVIVG01028018001, GSVIVG01025333001, GSVIVG01004801001, GSVIVG01038604001, GSVIVG01018063001, GSVIVG01027882001, GSVIVG01004251001, GSVIVG01017230001, GSVIVG01008317001, GSVIVG01001039001, GSVIVG01021526001, GSVIVG01024674001,
GSVIVG01031605001, GSVIVG01012701001, GSVIVG01017672001, GSVIVG01026717001, GSVIVG01009910001, GSVIVG01012894001, GSVIVG01009364001, GSVIVG01031125001, GSVIVG01025852001, GSVIVG01024062001, GSVIVG01011217001, GSVIVG01032675001, GSVIVG01025303001, GSVIVG01026803001, GSVIVG01038192001, GSVIVG01035034001, GSVIVG01013173001, GSVIVG01027416001, GSVIVG01030133001, GSVIVG01016074001, GSVIVG01007639001, GSVIVG01016667001, GSVIVG01030628001, GSVIVG01012225001, GSVIVG01028332001,
GSVIVG01035118001, GSVIVG01032435001, GSVIVG01018920001, GSVIVG01027579001, GSVIVG01035323001, GSVIVG01008199001, GSVIVG01033769001, GSVIVG01025423001, GSVIVG01016501001, GSVIVG01022271001, GSVIVG01034173001, GSVIVG01013241001, GSVIVG01035014001, GSVIVG01025096001, GSVIVG01032413001, GSVIVG01031326001, GSVIVG01034718001
